Organism: Neomesorhizobium albiziae. Proteins placed by automatic annotation (unreviewed entries).

Sub-pathway: L-leucine from 3-methyl-2-oxobutanoate
Step 1 of 4: 2-isopropylmalate synthase (EC 2.3.3.13). Genes: leuA (SAMN04488498_10616, A0A1I3Z8F9)
  3-methyl-2-oxobutanoate + acetyl-CoA + H2O = (2S)-2-isopropylmalate + CoA + H(+) [RHEA:21524]
Step 2 of 4: 3-isopropylmalate dehydratase (EC 4.2.1.33). Genes: leuC (SAMN04488498_10488, A0A1I3Y070), leuD (SAMN04488498_104127, A0A1I3Y1K7)
  (2R,3S)-3-isopropylmalate = (2S)-2-isopropylmalate [RHEA:32287]
Step 3 of 4: 3-isopropylmalate dehydrogenase (EC 1.1.1.85). Genes: leuB (SAMN04488498_104124, A0A1I3Y192)
  (2R,3S)-3-isopropylmalate + NAD(+) = 4-methyl-2-oxopentanoate + CO2 + NADH [RHEA:32271]
Step 4 of 4: branched-chain-amino-acid transaminase (EC 2.6.1.42). Genes: ilvE (SAMN04488498_10691, A0A1I3ZCW4)
  L-leucine + 2-oxoglutarate = 4-methyl-2-oxopentanoate + L-glutamate [RHEA:18321]
  L-isoleucine + 2-oxoglutarate = (S)-3-methyl-2-oxopentanoate + L-glutamate [RHEA:24801]
  L-valine + 2-oxoglutarate = 3-methyl-2-oxobutanoate + L-glutamate [RHEA:24813]

Pathway: L-leucine biosynthesis (amino-acid biosynthesis) in Neomesorhizobium albiziae.
